# Protein homeostasis > ubiquitin-proteasome system > ubiquitin-fold protein conjugation > HUB conjugation

Organism: Zoysia japonica ssp. nagirizaki
Source: MapMan bin assignment (PLAZA 5.0)

Protein homeostasis > ubiquitin-proteasome system > ubiquitin-fold protein conjugation > HUB conjugation > ubiquitin-fold protein (HUB) (2):
- Zjn_sc00031.1.g01020.1.sm.mk
- Zjn_sc00028.1.g02860.1.sm.mk

Identifier: 19.2.2.4
Parent bin: Protein homeostasis > ubiquitin-proteasome system > ubiquitin-fold protein conjugation
Child terms with annotated genes: Protein homeostasis > ubiquitin-proteasome system > ubiquitin-fold protein conjugation > HUB conjugation > ubiquitin-fold protein (HUB) (2)
